Organism: Psittacicella gerlachiana. Proteins placed by automatic annotation (unreviewed entries).

Member: lipid IVA 3-deoxy-D-manno-octulosonic acid transferase (EC 2.4.99.12). Genes: CKF59_00705 (A0A3A1YQ93)
  lipid IVA (E. coli) + CMP-3-deoxy-beta-D-manno-octulosonate = alpha-Kdo-(2->6)-lipid IVA (E. coli) + CMP + H(+) [RHEA:28066]
Member: 3-deoxy-D-manno-octulosonic acid kinase (EC 2.7.1.166). Genes: kdkA (CKF59_03500, A0A3A1YBQ0)
  an alpha-Kdo-(2->6)-lipid IVA + ATP = a 4-O-phospho-alpha-Kdo-(2->6)-lipid IVA + ADP + H(+) [RHEA:74271]

Pathway: LPS core biosynthesis (bacterial outer membrane biogenesis) in Psittacicella gerlachiana.
